Organism: Lysobacter defluvii IMMIB APB-9 = DSM 18482. Proteins placed by automatic annotation (unreviewed entries).

Sub-pathway: CoA from (R)-pantothenate
Step 1 of 5: pantothenate kinase (EC 2.7.1.33). Genes: N791_10805 (A0A0A0M3G1)
  (R)-pantothenate + ATP = (R)-4'-phosphopantothenate + ADP + H(+) [RHEA:16373]
Step 4 of 5: pantetheine-phosphate adenylyltransferase (EC 2.7.7.3). Genes: coaD (N791_12875, A0A0A0MA91)
  (R)-4'-phosphopantetheine + ATP + H(+) = 3'-dephospho-CoA + diphosphate [RHEA:19801]
Step 5 of 5: dephospho-CoA kinase (EC 2.7.1.24). Genes: coaE (N791_04325, A0A0A0M7F9)
  3'-dephospho-CoA + ATP = ADP + CoA + H(+) [RHEA:18245]

Pathway: coenzyme A biosynthesis (cofactor biosynthesis) in Lysobacter defluvii IMMIB APB-9 = DSM 18482.
